Pathway: FoxO signaling pathway - Equus przewalskii (Przewalski's horse)
KEGG pathway epz04068
Organism: Equus przewalskii (Przewalski's horse) (Eukaryotes > Animals > Mammals > Perissodactyla)
Derived from the reference map by orthology, which does not show that the pathway is active here.
Class: Environmental Information Processing > Signal transduction

The forkhead box O (FOXO) family of transcription factors regulates the expression of genes in cellular physiological events including apoptosis, cell-cycle control, glucose metabolism, oxidative stress resistance, and longevity. A central regulatory mechanism of FOXO proteins is phosphorylation by the serine-threonine kinase Akt/protein kinase B (Akt/PKB), downstream of phosphatidylinositol 3-kinase (PI3K), in response to insulin or several growth factors. Phosphorylation at three conserved residues results in the export of FOXO proteins from the nucleus to the cytoplasm, thereby decreasing expression of FOXO target genes. In contrast, the stress-activated c-Jun N-terminal kinase (JNK) and the energy sensing AMP-activated protein kinase (AMPK), upon oxidative and nutrient stress stimuli phosphorylate and activate FoxOs. Aside from PKB, JNK and AMPK, FOXOs are regulated by multiple players through several post-translational modifications, including phosphorylation, but also acetylation, methylation and ubiquitylation.

## Interactions and regulation (reference wiring, genes placed by orthology)
- Key: -> activation, -| inhibition, => induced expression, =| repressed expression, --- binding, -+- dissociation, ..> indirect effect, -/- lost interaction, ... state change.
- TGFB1/TGFB2/TGFB3 -> TGFBR1/TGFBR2
- TGFBR1/TGFBR2 -> SMAD3
- SMAD4 -> SMAD3
- PRKAA1 group (PRKAA1, PRKAA2, PRKAB1, PRKAB2, PRKAG1, PRKAG2, PRKAG3) -> FOXO1 group (FOXO1, FOXO3, FOXO4, FOXO6) (phosphorylation)
- MAPK8/MAPK10/MAPK9 -> FOXO1 group (phosphorylation)
- STK4 -> FOXO1 group (phosphorylation)
- NLK -| FOXO1 group (phosphorylation)
- IGF1 -> IGF1R
- IGF1R -> IRS1/IRS4/103555632 [IRS3]
- IRS1/IRS4/103555632 [IRS3] -> PIK3CD group (PIK3CD, PIK3CA, PIK3R1, PIK3R3, PIK3R2, 103554655 [PIK3CA_B_D])
- PIK3CD group -> Phosphatidylinositol-3,4,5-trisphosphate
- Phosphatidylinositol-3,4,5-trisphosphate -> PDPK1
- PDPK1 -> CHUK/IKBKB; AKT2/AKT1/AKT3; SGK1/SGK2/SGK3 (phosphorylation)
- SGK1/SGK2/SGK3 -| FOXO1 group (phosphorylation)
- AKT2/AKT1/AKT3 -> CHUK/IKBKB (phosphorylation)
- AKT2/AKT1/AKT3 -| FOXO1 group (phosphorylation)
- CHUK/IKBKB -| FOXO1 group (phosphorylation)
- CHUK/IKBKB -| PTEN
- PTEN -| Phosphatidylinositol-3,4,5-trisphosphate (dephosphorylation)
- SETD7 -| FOXO1 group (methylation)
- L-Glutamate -> GRM1
- GRM1 --- HOMER2/HOMER1/HOMER3
- HOMER2/HOMER1/HOMER3 -> PIK3CD group (indirect effect)
- IL6 -> STAT3 (indirect effect)
- STAT3 -> FOXO1 group
- IL10 -> STAT3 (indirect effect)
- CSNK1E -> FOXO1 group (phosphorylation)
- MAPK14 group (MAPK14, MAPK13, MAPK12, MAPK11) -> FOXO1 group (phosphorylation)
- CDK2 -| FOXO1 group (phosphorylation)
- PRMT1 -> FOXO1 group (methylation)
- USP7 -| FOXO1 group
- FOXO1 group => CCNB1/CCNB2/CCNB3; CCND2; CCNG2; CDKN2B; CDKN2D; CDKN1A; CDKN1B; RBL2; PLK1 group (PLK1, PLK2, PLK3, PLK4); GADD45G/GADD45B/GADD45A; FASLG; BCL2L11; TNFSF10; BCL6; BNIP3; ATG12; GABARAPL2/GABARAP/GABARAPL1; CAT; SOD2; ATM; PCK1/PCK2; G6PC1/G6PC2/G6PC3; IL7R; S1PR1/S1PR4; RAG1/RAG2; FBXO32/FBXO25
- EGF -> EGFR
- EGFR -> GRB2
- GRB2 -> SOS1/SOS2
- SOS1/SOS2 -> HRAS/KRAS/NRAS
- HRAS/KRAS/NRAS -> BRAF/RAF1
- BRAF/RAF1 -> MAP2K1/MAP2K2 (phosphorylation)
- MAP2K1/MAP2K2 -> MAPK3/MAPK1 (phosphorylation)
- MAPK3/MAPK1 -| FOXO1 group (phosphorylation)

## Genes
- TGFB1 (103562543): transforming growth factor beta 1 [K13375]
- TGFB2 (103543045): transforming growth factor beta 2 [K13376]
- TGFB3 (103555506): transforming growth factor beta 3 [K13377]
- TGFBR1 (103555266): transforming growth factor beta receptor 1 [K04674; EC 2.7.11.30]
- TGFBR2 (103567708): transforming growth factor beta receptor 2 [K04388; EC 2.7.11.30]
- SMAD4 (103558026): SMAD family member 4 [K04501]
- SMAD3 (103549637): SMAD family member 3 [K23605]
- PRKAA1 (103555108): protein kinase AMP-activated catalytic subunit alpha 1 [K07198; EC 2.7.11.31]
- PRKAA2 (103543478): 5'-AMP-activated protein kinase catalytic subunit alpha-2 [K07198; EC 2.7.11.31]
- PRKAB1 (103540717): protein kinase AMP-activated non-catalytic subunit beta 1 [K07199]
- PRKAB2 (103542394): protein kinase AMP-activated non-catalytic subunit beta 2 [K07199]
- PRKAG1 (103552223): protein kinase AMP-activated non-catalytic subunit gamma 1 [K07200]
- PRKAG2 (103560519): 5'-AMP-activated protein kinase subunit gamma-2 [K07200]
- PRKAG3 (103567915): protein kinase AMP-activated non-catalytic subunit gamma 3 [K07200]
- NLK (103555963): nemo like kinase [K04468; EC 2.7.11.24]
- SKP2 (103563536): S-phase kinase-associated protein 2 [K03875]
- MDM2 (103558340): MDM2 proto-oncogene [K06643; EC 2.3.2.27]
- SETD7 (103551020): SET domain containing lysine methyltransferase 7 [K11431; EC 2.1.1.364]
- CREBBP (103553025): CREB binding protein [K04498; EC 2.3.1.48]
- EP300 (103556116): E1A binding protein p300 [K04498; EC 2.3.1.48]
- SIRT1 (103562180): sirtuin 1 [K11411; EC 2.3.1.286]
- USP7 (103556240): ubiquitin specific peptidase 7 [K11838; EC 3.4.19.12]
- SLC2A4 (103557737): solute carrier family 2 member 4 [K07191]
- MAPK8 (103549414): mitogen-activated protein kinase 8 [K04440; EC 2.7.11.24]
- MAPK10 (103553980): mitogen-activated protein kinase 10 [K04440; EC 2.7.11.24]
- MAPK9 (103567629): mitogen-activated protein kinase 9 [K04440; EC 2.7.11.24]
- STK4 (103557216): serine/threonine kinase 4 [K04411]
- IGF1 (103549360): insulin like growth factor 1 [K05459]
- IGF1R (103559577): insulin like growth factor 1 receptor [K05087; EC 2.7.10.1]
- INS (103567614): insulin [K04526]
- IRS1 (103547143): insulin receptor substrate 1 [K16172]
- 103555632: insulin receptor substrate 1-like [K17445]
- IRS4 (103545515): insulin receptor substrate 4 [K17446]
- PIK3CD (103549076): phosphatidylinositol-4,5-bisphosphate 3-kinase catalytic subunit delta [K00922; EC 2.7.1.153]
- 103554655: phosphatidylinositol 4 [K00922; EC 2.7.1.153]
- PIK3CA (103552150): phosphatidylinositol-4,5-bisphosphate 3-kinase catalytic subunit alpha [K00922; EC 2.7.1.153]
- PIK3R1 (103548220): phosphoinositide-3-kinase regulatory subunit 1 [K02649]
- PIK3R3 (103551868): phosphoinositide-3-kinase regulatory subunit 3 [K02649]
- PIK3R2 (103561550): phosphoinositide-3-kinase regulatory subunit 2 [K02649]
- PDPK1 (103551639): 3-phosphoinositide dependent protein kinase 1 [K06276; EC 2.7.11.1]
- CHUK (103567228): conserved helix-loop-helix ubiquitous kinase [K04467; EC 2.7.11.10]
- IKBKB (103562903): inhibitor of nuclear factor kappa [K07209; EC 2.7.11.10]
- PTEN (103561454): phosphatase and tensin homolog [K01110; EC 3.1.3.16, 3.1.3.48, 3.1.3.67]
- AKT2 (103560497): AKT serine/threonine kinase 2 [K04456; EC 2.7.11.1]
- AKT1 (103540249): AKT serine/threonine kinase 1 [K04456; EC 2.7.11.1]
- AKT3 (103555421): AKT serine/threonine kinase 3 [K04456; EC 2.7.11.1]
- SGK1 (103556350): serine/threonine-protein kinase Sgk1-like [K13302; EC 2.7.11.1]
- SGK2 (103548164): SGK2, serine/threonine kinase 2 [K13303; EC 2.7.11.1]
- SGK3 (103555257): serum/glucocorticoid regulated kinase family member 3 [K13304; EC 2.7.11.1]
- FOXO1 (103552024): forkhead box O1 [K07201]
- FOXO3 (103551216): forkhead box O3 [K09408]
- FOXO4 (103544731): forkhead box O4 [K12358]
- FOXO6 (103552566): forkhead box O6 [K17847]
- GRM1 (103564725): glutamate metabotropic receptor 1 [K04603]
- HOMER2 (103546234): homer scaffolding protein 2 [K15010]
- HOMER1 (103562212): homer scaffolding protein 1 [K15010]
- HOMER3 (103542049): homer scaffolding protein 3 [K15010]
- CSNK1E (103567018): casein kinase I isoform delta-like [K08960; EC 2.7.11.1]
- IL6 (103561141): interleukin 6 [K05405]
- IL10 (103541620): interleukin 10 [K05443]
- STAT3 (103550364): signal transducer and activator of transcription 3 [K04692]
- EGF (103543333): pro-epidermal growth factor-like [K04357]
- EGFR (103560128): epidermal growth factor receptor [K04361; EC 2.7.10.1]
- GRB2 (103546580): growth factor receptor bound protein 2 [K04364]
- SOS1 (103553088): SOS Ras/Rac guanine nucleotide exchange factor 1 [K03099]
- SOS2 (103556123): SOS Ras/Rho guanine nucleotide exchange factor 2 [K03099]
- HRAS (103567332): HRas proto-oncogene, GTPase [K02833]
- KRAS (103546629): KRAS proto-oncogene, GTPase [K07827]
- NRAS (103552675): neuroblastoma RAS viral oncogene homolog [K07828]
- BRAF (103555338): B-Raf proto-oncogene, serine/threonine kinase [K04365; EC 2.7.11.1]
- RAF1 (103554541): Raf-1 proto-oncogene, serine/threonine kinase [K04366; EC 2.7.11.1]
- MAP2K1 (103549630): mitogen-activated protein kinase kinase 1 [K04368; EC 2.7.12.2]
- MAP2K2 (103543290): dual specificity mitogen-activated protein kinase kinase 2-like [K04369; EC 2.7.12.2]
- MAPK3 (103547261): mitogen-activated protein kinase 3 [K04371; EC 2.7.11.24]
- MAPK1 (103562408): mitogen-activated protein kinase 1 [K04371; EC 2.7.11.24]
- MAPK14 (103565534): mitogen-activated protein kinase 14 [K04441; EC 2.7.11.24]
- MAPK13 (103563198): mitogen-activated protein kinase 13 [K04441; EC 2.7.11.24]
- MAPK12 (103559485): mitogen-activated protein kinase 12 [K04441; EC 2.7.11.24]
- MAPK11 (103559491): mitogen-activated protein kinase 11 [K04441; EC 2.7.11.24]
- CDK2 (103560212): cyclin dependent kinase 2 [K02206; EC 2.7.11.22]
- PRMT1 (103541758): protein arginine methyltransferase 1 [K11434; EC 2.1.1.319]
- FOXG1 (103556981): forkhead box G1 [K09385]
- CCNB1 (103567186): cyclin B1 [K05868]
- CCNB2 (103555305): cyclin B2 [K21770]
- CCNB3 (103543116): cyclin B3 [K21771]
- CCND2 (103567717): cyclin D2 [K10151]
- CCNG2 (103541446): cyclin G2 [K10146]
- CDKN2B (103543581): cyclin dependent kinase inhibitor 2B [K04685]
- CDKN2D (103562411): cyclin dependent kinase inhibitor 2D [K06623]
- CDKN1A (103564535): cyclin dependent kinase inhibitor 1A [K06625]
- CDKN1B (103552733): cyclin dependent kinase inhibitor 1B [K06624]
- RBL2 (103546526): RB transcriptional corepressor like 2 [K16332]
- PLK1 (103562657): polo like kinase 1 [K06631; EC 2.7.11.21]
- PLK2 (103560878): polo like kinase 2 [K08861; EC 2.7.11.21]
- PLK3 (103548309): polo like kinase 3 [K08862; EC 2.7.11.21]
- PLK4 (103562823): polo like kinase 4 [K08863; EC 2.7.11.21]
- GADD45G (103552106): growth arrest and DNA damage inducible gamma [K04402]
- GADD45B (103543986): growth arrest and DNA damage inducible beta [K04402]
- GADD45A (103564848): growth arrest and DNA damage-inducible protein GADD45 alpha-like [K04402]
- FASLG (103554252): Fas ligand [K04389]
- BCL2L11 (103552644): BCL2 like 11 [K16341]
- TNFSF10 (103546356): tumor necrosis factor superfamily member 10 [K04721]
- BCL6 (103557272): B-cell CLL/lymphoma 6 [K15618]
- BNIP3 (103548632): BCL2 interacting protein 3 [K15464]
- ATG12 (103546967): autophagy related 12 [K08336]
- GABARAPL2 (103553031): GABA type [K08341]
- GABARAP (103557741): GABA type [K08341]
- GABARAPL1 (103560603): GABA type [K08341]
- CAT (103544556): catalase [K03781; EC 1.11.1.6]
- SOD2 (103558454): superoxide dismutase 2 [K04564; EC 1.15.1.1]
- ATM (103561090): ATM serine/threonine kinase [K04728; EC 2.7.11.1]
- PCK1 (103547049): phosphoenolpyruvate carboxykinase 1 [K01596; EC 4.1.1.32]
- PCK2 (103564017): phosphoenolpyruvate carboxykinase 2, mitochondrial [K01596; EC 4.1.1.32]
- G6PC1 (103550338): glucose-6-phosphatase catalytic subunit [K01084; EC 3.1.3.9]
- G6PC2 (103567666): glucose-6-phosphatase catalytic subunit 2 [K01084; EC 3.1.3.9]
- G6PC3 (103551197): glucose-6-phosphatase catalytic subunit 3 [K01084; EC 3.1.3.9]
- IL7R (103545416): interleukin 7 receptor [K05072]
- S1PR1 (103550053): sphingosine-1-phosphate receptor 1 [K04288]
- S1PR4 (103544078): sphingosine-1-phosphate receptor 4 [K04293]
- RAG1 (103560235): recombination activating 1 [K10628; EC 2.3.2.27]
- RAG2 (103560232): recombination activating 2 [K10988]
- FBXO32 (103553920): F-box protein 32 [K10305]
- FBXO25 (103560537): F-box protein 25 [K10305]
